Carbohydrates and related molecules in Corynebacterium urealyticum DSM 7109
Subsystem of EMBL GEMs Corynebacterium urealyticum DSM 7109, a genome-scale metabolic model of Corynebacterium urealyticum DSM 7109. It holds 3 reactions and 2 genes.
The model file names no subsystems; reactions are grouped by the subsystem or pathway that their identifiers have in BiGG, VMH, KEGG or MetaCyc, so a group may be only a fragment of its pathway.

1. Arabinose reductase, EC 1.1.1.2, 1.1.1.21
   L-Arabinose + H+ + NADPH <=> NADP+ + L Arabinitol  (cytosol)
   Genes: CKV82_RS04950

2. B phosphoglucomutase, EC 5.4.2.6
   Beta D glucose 6 phosphate <=> Beta D Glucose 1 phosphate  (cytosol)

3. Tartrate decarboxylase, EC 4.1.1.73
   H+ + L-tartrate => CO2 + (R)-Glycerate  (cytosol)
   Genes: CKV82_RS02885